Chloroalkane and chloroalkene degradation in Brucella oryzae
Subsystem of 335286.3 (emmamglass/ProbioticsAndWomensHealth), a genome-scale metabolic model of Brucella oryzae. It holds 5 reactions and 17 genes.
The model file names no subsystems; reactions are grouped by the subsystem or pathway that their identifiers have in BiGG, VMH, KEGG or MetaCyc, so a group may be only a fragment of its pathway.
Gene identifiers with a prefix, such as ctt:CtCNB1_3907, appear to be sequence matches in KEGG and can belong to other species.

1. Chloroacetaldehyde:NAD+ oxidoreductase (rxn03598_c), EC 1.2.1.-, 1.2.1.3
   2-Chloroethanal + H2O + NAD <-> Chloroacetic acid + NADH + 2 H+  (cytosol)
   Genes: ctt:CtCNB1_3907 or bxe:Bxe_B1418 or oan:Oant_1286 or bme:BMEII0242 or oan:Oant_1459 or oan:Oant_3782

2. cis-3-Chloro-2-propene-1-ol:NAD+ oxidoreductase (rxn14089_c), EC 1.1.1.1
   cis-3-Chloro-2-propene-1-ol + NAD <-> NADH + H+ + cis-3-Chloroallyl aldehyde  (cytosol)
   Genes: nox:C5F49_08090 or oah:DR92_36 or oan:Oant_3883 or rle:pRL100135 or bxe:Bxe_B2357 or bme:BMEI1114 or mdx:BTO20_12475 or atu:Atu1595 or oan:Oant_0144

3. rxn06890 (rxn06890_c), EC 1.2.1.3
   cis-3-Chloroallyl aldehyde + H2O -> cis-3-Chloroacrylic acid + 3 H+  (cytosol)
   Genes: ctt:CtCNB1_3907 or bxe:Bxe_B1418 or oan:Oant_1286 or bme:BMEII0242 or oan:Oant_1459 or oan:Oant_3782

4. Reduced Ferredoxin:Acetylene Oxidoreductase (Atp-Hydrolysing) (rxn06926_c), EC 1.18.6.1
   Ethyne + H2O + ATP + H+ + Reducedferredoxin <-> Ethylene + ADP + Phosphate + Oxidizedferredoxin  (cytosol)
   Genes: mig:Metig_1207

5. Formaldehyde dehydrogenase (rxn33272_c), EC 1.2.1.46
   H2O + NAD + Formaldehyde <-> NADH + Formate + 2 H+  (cytosol)
   Genes: oan:Oant_3453